MapMan bin: Carbohydrate metabolism > sucrose metabolism > biosynthesis > cytosolic phosphoglucomutase
Species: Oryza sativa Japonica Group
Database: MapMan bin assignment (MapMan store resource 541)
Identifier: 3.1.2.5
Parent bin: Carbohydrate metabolism > sucrose metabolism > biosynthesis

Genes assigned to this bin (1):
- LOC4333895 (phosphoglucomutase, cytoplasmic 2)
